A KEGG organism pathway
Organism: Noviherbaspirillum sp. UKPF54 (Prokaryotes > Bacteria > Betaproteobacteria > Noviherbaspirillum)
Projected from a reference pathway through KEGG orthologs, so not all of it need apply to this organism.

[Reactions]
L-Asparagine => L-Aspartate. L-Asparagine + H2O <=> L-Aspartate + Ammonia (R00485, EC 3.5.1.1). Catalysed by L-asparaginase: ansA (FAY22_15200).
3-Cyano-L-alanine => gamma-Glutamyl-beta-cyanoalanine. 3-Cyano-L-alanine + L-Glutamate <=> gamma-Glutamyl-beta-cyanoalanine + H2O (R03970, EC 2.3.2.2). Catalysed by gamma-glutamyltranspeptidase / glutathione hydrolase: FAY22_02135, ggt (FAY22_02785).
3-Aminopropiononitrile => gamma-Glutamyl-beta-aminopropiononitrile. 3-Aminopropiononitrile + L-Glutamate <=> gamma-Glutamyl-beta-aminopropiononitrile + H2O (R03971, EC 2.3.2.2). Catalysed by gamma-glutamyltranspeptidase / glutathione hydrolase: FAY22_02135, ggt.
Glycine <=> L-Serine. 5,10-Methylenetetrahydrofolate + Glycine + H2O <=> Tetrahydrofolate + L-Serine (R00945, EC 2.1.2.1). Catalysed by glycine hydroxymethyltransferase: FAY22_04415.

The pathway described above: Cyanoamino acid metabolism - Noviherbaspirillum sp. UKPF54
KEGG pathway nok00460
Class: Metabolism > Metabolism of other amino acids
